Organism: Desulfobacula toluolica Tol2. Proteins placed by automatic annotation (unreviewed entries).

Sub-pathway: L-serine from 3-phospho-D-glycerate
Step 1 of 3: phosphoglycerate dehydrogenase (EC 1.1.1.95); 2-oxoglutarate reductase (EC 1.1.1.399). Genes: serA1 (TOL2_C18770, K0NJK5)
  (2R)-3-phosphoglycerate + NAD(+) = 3-phosphooxypyruvate + NADH + H(+) [RHEA:12641]
  (R)-2-hydroxyglutarate + NAD(+) = 2-oxoglutarate + NADH + H(+) [RHEA:49612]
Step 2 of 3: phosphoserine transaminase (EC 2.6.1.52). Genes: serC (TOL2_C18760, K0NMX9)
  O-phospho-L-serine + 2-oxoglutarate = 3-phosphooxypyruvate + L-glutamate [RHEA:14329]
  4-(phosphooxy)-L-threonine + 2-oxoglutarate = (R)-3-hydroxy-2-oxo-4-phosphooxybutanoate + L-glutamate [RHEA:16573]
Step 3 of 3: phosphoserine phosphatase (EC 3.1.3.3). Genes: serB (TOL2_C37590, K0NML6)
  O-phospho-D-serine + H2O = D-serine + phosphate [RHEA:24873]
  O-phospho-L-serine + H2O = L-serine + phosphate [RHEA:21208]

Pathway: L-serine biosynthesis (amino-acid biosynthesis) in Desulfobacula toluolica Tol2.
